Organism: Avicennia marina
Source: MapMan bin assignment (PLAZA 5.0)

Genes assigned to this bin (3):
- MSTRG.22934
- MSTRG.4577
- MSTRG.9300

MapMan bin: Lipid metabolism > glycerolipid biosynthesis > phosphatidylcholine > phospho-base N-methyltransferase
Identifier: 5.2.5.1
Parent bin: Lipid metabolism > glycerolipid biosynthesis > phosphatidylcholine
